One subsystem of EMBL GEMs Bartonella koehlerae C 29, a genome-scale metabolic model of Bartonella koehlerae C 29: 84 reactions and 54 genes.
The model file names no subsystems; reactions are grouped by the subsystem or pathway that their identifiers have in BiGG, VMH, KEGG or MetaCyc, so a group may be only a fragment of its pathway.

- 4-amino-4-deoxychorismate → 4-Aminobenzoate + H+ + Pyruvate in the cytosol. 4-aminobenzoate synthase (EC 4.1.3.38), encoded by WP_034458911.1.
- 4-Aminobenzoate + 6-hydroxymethyl-dihydropterin pyrophosphate → Dihydropteroate + Diphosphate in the cytosol. Dihydropteroate synthase (EC 2.5.1.15), no gene assigned.
- ATP + Dihydropteroate + L-Glutamate → ADP + 7,8-Dihydrofolate + H+ + Phosphate in the cytosol. Dihydrofolate synthase (EC 6.3.2.17), encoded by WP_034458134.1.
- 7,8-Dihydrofolate + H+ + NADPH ⇌ NADP+ + 5,6,7,8-Tetrahydrofolate in the cytosol. Dihydrofolate reductase (EC 1.5.1.3), encoded by WP_034459695.1.
- Glyceraldehyde 3-phosphate + H+ + Pyruvate → CO2 + 1-deoxy-D-xylulose 5-phosphate in the cytosol. 1-deoxy-D-xylulose 5-phosphate synthase (EC 2.2.1.7), no gene assigned.
- 1-deoxy-D-xylulose 5-phosphate + H+ + NADPH → 2-C-methyl-D-erythritol 4-phosphate + NADP+ in the cytosol. 1-deoxy-D-xylulose reductoisomerase (EC 1.1.1.267), no gene assigned.
- 2-C-methyl-D-erythritol 4-phosphate + CTP + H+ → 4-(cytidine 5'-diphospho)-2-C-methyl-D-erythritol + Diphosphate in the cytosol. 2-C-methyl-D-erythritol 4-phosphate cytidylyltransferase (EC 2.7.7.60), encoded by WP_084790495.1.
- 4-(cytidine 5'-diphospho)-2-C-methyl-D-erythritol + ATP → 2-phospho-4-(cytidine 5'-diphospho)-2-C-methyl-D-erythritol + ADP + H+ in the cytosol. 4-(cytidine 5'-diphospho)-2-C-methyl-D-erythritol kinase (EC 2.7.1.148), encoded by WP_034458682.1.
- 2-phospho-4-(cytidine 5'-diphospho)-2-C-methyl-D-erythritol → 2-C-methyl-D-erythritol 2,4-cyclodiphosphate + CMP in the cytosol. 2-C-methyl-D-erythritol 2,4-cyclodiphosphate synthase (EC 4.6.1.12), encoded by WP_084790495.1.
- 2-C-methyl-D-erythritol 2,4-cyclodiphosphate + NADH → 1-hydroxy-2-methyl-2-(E)-butenyl 4-diphosphate + H2O + NAD+ in the cytosol. 2C-methyl-D-erythritol 2,4 cyclodiphosphate dehydratase, encoded by WP_034457799.1.
- H+ + 1-hydroxy-2-methyl-2-(E)-butenyl 4-diphosphate + NADH → Dimethylallyl diphosphate + H2O + NAD+ in the cytosol. 1-hydroxy-2-methyl-2-(E)-butenyl 4-diphosphate reductase (dmpp) (EC 1.17.1.2), encoded by WP_034458240.1 or WP_034458720.1.
- Dimethylallyl diphosphate + Isopentenyl diphosphate → Geranyl diphosphate + Diphosphate in the cytosol. Dimethylallyltranstransferase (EC 2.5.1.1), encoded by WP_034460145.1 or WP_084790493.1.
- Geranyl diphosphate + Isopentenyl diphosphate → Farnesyl diphosphate + Diphosphate in the cytosol. Geranyltranstransferase (EC 2.5.1.10), encoded by WP_034460145.1 or WP_084790493.1.
- Farnesyl diphosphate + 5 Isopentenyl diphosphate → All-trans-Octaprenyl diphosphate + 5 Diphosphate in the cytosol. Octaprenyl pyrophosphate synthase (EC 2.5.1.90), encoded by WP_084790493.1.
- 1,4-Dihydroxy-2-naphthoate + H+ + All-trans-Octaprenyl diphosphate → 2-Demethylmenaquinol 8 + CO2 + Diphosphate in the cytosol. 1,4-dihydroxy-2-naphthoate octaprenyltransferase (EC 2.5.1.74), no gene assigned.
- 2-Demethylmenaquinol 8 + S-Adenosyl-L-methionine → S-Adenosyl-L-homocysteine + H+ + Menaquinol 8 in the cytosol. S-adenosylmethione:2-demthylmenaquinole methyltransferase (menaquinone 8) (EC 2.1.1.163), encoded by WP_034458147.1.
- 4-Hydroxybenzoate + All-trans-Octaprenyl diphosphate → 3-Octaprenyl-4-hydroxybenzoate + Diphosphate in the cytosol. Hydroxybenzoate octaprenyltransferase (EC 2.5.1.39), encoded by WP_034458694.1.
- 3-Octaprenyl-4-hydroxybenzoate + H+ → 2-Octaprenylphenol + CO2 in the cytosol. Octaprenyl-hydroxybenzoate decarboxylase (EC 4.1.1.98), no gene assigned.
- 2-Octaprenylphenol + 0.5 O2 → 2-Octaprenyl-6-hydroxyphenol in the cytosol. 2-Octaprenylphenol hydroxylase, encoded by WP_034458145.1.
- H+ + 1-hydroxy-2-methyl-2-(E)-butenyl 4-diphosphate + NADH → H2O + Isopentenyl diphosphate + NAD+ in the cytosol. 1-hydroxy-2-methyl-2-(E)-butenyl 4-diphosphate reductase (ipdp) (EC 1.17.1.2), encoded by WP_034458240.1 or WP_034458720.1.
- 1-deoxy-D-xylulose 5-phosphate + NAD+ + O-Phospho-4-hydroxy-L-threonine → CO2 + H+ + 2 H2O + NADH + Pyridoxine 5'-phosphate + Phosphate in the cytosol. Pyridoxine 5'-phosphate synthase, encoded by WP_034458917.1 and WP_034459681.1.
- O2 + Pyridoxine 5'-phosphate → Hydrogen peroxide + Pyridoxal 5'-phosphate in the cytosol. Pyridoxine 5'-phosphate oxidase (EC 1.4.3.5), encoded by WP_034458696.1.
- D-Alanine + Pyridoxal 5'-phosphate → Pyridoxamine 5'-phosphate + Pyruvate in the cytosol. D-alanine transaminase, encoded by WP_034459187.1.
- H2O + Pyridoxamine 5'-phosphate → Phosphate + Pyridoxamine in the cytosol. Hypothetical enyme (EC 3.1.3.74), encoded by WP_034460042.1.
- H2O + O2 + Pyridoxamine 5'-phosphate → Hydrogen peroxide + Ammonium + Pyridoxal 5'-phosphate in the cytosol. Pyridoxamine 5'-phosphate oxidase (EC 1.4.3.5), encoded by WP_034458696.1.
- L-Alanine + Pyridoxal 5'-phosphate → Pyridoxamine 5'-phosphate + Pyruvate in the cytosol. Alanine transaminase, encoded by WP_034459187.1.
- H2O + Pyridoxal 5'-phosphate → Phosphate + Pyridoxal in the cytosol. Pyridoxal 5-phosphate phosphatase (EC 3.1.3.74), encoded by WP_034460042.1.
- ATP + Pyridoxal → ADP + H+ + Pyridoxal 5'-phosphate in the cytosol. Pyridoxal kinase (EC 2.7.1.35), no gene assigned.
- H2O + Pyridoxine 5'-phosphate → Phosphate + Pyridoxine in the cytosol. Pyridoxine 5-phosphate phosphatase (EC 3.1.3.74), encoded by WP_034460042.1.
- ATP + L-Cysteine + 1-deoxy-D-xylulose 5-phosphate + L-Tyrosine → 4-Methyl-5-(2-phosphoethyl)-thiazole + L-Alanine + AMP + CO2 + H+ + H2O + Diphosphate + 4-Hydroxy-benzyl alcohol in the cytosol. Thiazole phosphate synthesis, no gene assigned.
- 2-Methyl-4-amino-5-hydroxymethylpyrimidine diphosphate + 4-Methyl-5-(2-phosphoethyl)-thiazole + H+ → Diphosphate + Thiamin monophosphate in the cytosol. Thiamine-phosphate diphosphorylase (EC 2.5.1.3), encoded by WP_034458813.1.
- ATP + Thiamin monophosphate → ADP + Thiamine diphosphate in the cytosol. Thiamine-phosphate kinase (EC 2.7.4.16), no gene assigned.
- ATP + Dehydroglycine + 1-deoxy-D-xylulose 5-phosphate + H+ + IscS with bound sulfur + NADPH → 4-Methyl-5-(2-phosphoethyl)-thiazole + AMP + CO2 + 2 H2O + IscS sulfur acceptor protein + NADP+ + Diphosphate in the cytosol. Thiazole phosphate synthesis, no gene assigned.
- L-Cysteine + IscS sulfur acceptor protein → L-Alanine + IscS with bound sulfur in the cytosol. ISC Cysteine desulfuration, encoded by WP_034459343.1.
- 5-amino-1-(5-phospho-D-ribosyl)imidazole + H2O → 4-Amino-2-methyl-5-phosphomethylpyrimidine + 2 Formate + 4 H+ in the cytosol. 4-amino-2-methyl-5-phosphomethylpyrimidine synthetase, encoded by WP_034458821.1.
- 4-Amino-2-methyl-5-phosphomethylpyrimidine + ATP → 2-Methyl-4-amino-5-hydroxymethylpyrimidine diphosphate + ADP in the cytosol. Phosphomethylpyrimidine kinase (EC 2.7.4.7), encoded by WP_034457995.1 or WP_034458811.1.
- 5-amino-1-(5-phospho-D-ribosyl)imidazole + H2O + NAD+ → 4-Amino-2-methyl-5-phosphomethylpyrimidine + 2 Formate + 3 H+ + NADH in the cytosol. 4-amino-2-methyl-5-phosphomethylpyrimidine synthetase, encoded by WP_034458821.1.
- Chorismate → 4-Hydroxybenzoate + Pyruvate in the cytosol. Chorismate pyruvate lyase (EC 4.1.3.40), encoded by WP_034459798.1.
- D-Ribulose 5-phosphate → 3,4-dihydroxy-2-butanone 4-phosphate + Formate + H+ in the cytosol. 3,4-Dihydroxy-2-butanone-4-phosphate synthase (EC 4.1.99.12), encoded by WP_034458705.1.
- 4-(1-D-Ribitylamino)-5-aminouracil + 3,4-dihydroxy-2-butanone 4-phosphate → 6,7-Dimethyl-8-(1-D-ribityl)lumazine + 2 H2O + Phosphate in the cytosol. Riboflavin synthase (EC 2.5.1.78), encoded by WP_034459195.1.
- 2 6,7-Dimethyl-8-(1-D-ribityl)lumazine → 4-(1-D-Ribitylamino)-5-aminouracil + Riboflavin in the cytosol. Riboflavin synthase (EC 2.5.1.9), encoded by WP_034459193.1 or WP_034459195.1.
- ATP + Riboflavin → ADP + FMN + H+ in the cytosol. Riboflavin kinase (EC 2.7.1.26), encoded by WP_034460041.1.
- ATP + FMN + H+ → FAD + Diphosphate in the cytosol. FMN adenylyltransferase (EC 2.7.7.2), encoded by WP_034460041.1.
- D-Erythrose 4-phosphate + H2O + NAD+ ⇌ 4-Phospho-D-erythronate + 2 H+ + NADH in the cytosol. Erythrose 4-phosphate dehydrogenase (EC 1.2.1.72), encoded by WP_034457769.1.
- 4-Phospho-D-erythronate + NAD+ ⇌ H+ + NADH + 2-Oxo-3-hydroxy-4-phosphobutanoate in the cytosol. Erythronate 4-phosphate (4per) dehydrogenase (EC 1.1.1.290), no gene assigned.
- L-Glutamate + 2-Oxo-3-hydroxy-4-phosphobutanoate ⇌ 2-Oxoglutarate + O-Phospho-4-hydroxy-L-threonine in the cytosol. O-Phospho-4-hydroxy-L-threonine:2-oxoglutarate aminotransferase (EC 2.6.1.52), no gene assigned.
- H2O + O-Phospho-4-hydroxy-L-threonine → 4-Hydroxy-L-threonine + Phosphate in the cytosol. 4-Hydroxy-L-threonine synthase (EC 4.2.3.1), encoded by WP_034458734.1.
- 4-Hydroxy-L-threonine + ATP → ADP + H+ + O-Phospho-4-hydroxy-L-threonine in the cytosol. 4-Hydroxy-L-threonine kinase (EC 2.7.1), no gene assigned.
- FADH2 + 2 Fe3+ → FAD + 2 Fe2+ + 2 H+ in the cytosol. Fe(III) reduction, no gene assigned.
- ATP + GDP → AMP + H+ + Guanosine 3',5'-bis(diphosphate) in the cytosol. GDP diphosphokinase (EC 2.7.6.5), encoded by WP_034458846.1.
- H2O + Guanosine 3',5'-bis(diphosphate) → GDP + Diphosphate in the cytosol. Guanosine-3',5'-bis(diphosphate) 3'-diphosphatase (EC 3.1.7.2), encoded by WP_034458846.1 or WP_034459167.1.
- ATP + L-Cysteine + L-Glutamate → ADP + Gamma-L-Glutamyl-L-cysteine + H+ + Phosphate in the cytosol. Gamma-glutamylcysteine synthetase (EC 6.3.2.2), no gene assigned.
- ATP + Gamma-L-Glutamyl-L-cysteine + Glycine → ADP + Reduced glutathione + H+ + Phosphate in the cytosol. Glutathione synthetase (EC 6.3.2.3), encoded by WP_034458527.1.
- Oxidized glutathione + H+ + NADPH ⇌ 2 Reduced glutathione + NADP+ in the cytosol. Glutathione oxidoreductase (EC 1.8.1.7), encoded by WP_034459107.1.
- GTP + H2O → 2-Amino-4-hydroxy-6-(erythro-1,2,3-trihydroxypropyl)dihydropteridine triphosphate + Formate + H+ in the cytosol. GTP cyclohydrolase I (EC 3.5.4.16), encoded by WP_034459217.1.
- 2-Amino-4-hydroxy-6-(erythro-1,2,3-trihydroxypropyl)dihydropteridine triphosphate + H2O → Dihydroneopterin monophosphate + H+ + Diphosphate in the cytosol. Dihydroneopterin triphosphate pyrophosphatase (EC 3.6.1.67), encoded by WP_034458365.1 or WP_034458446.1 or WP_051665638.1.
- Dihydroneopterin monophosphate + H2O → Dihydroneopterin + Phosphate in the cytosol. Dihydroneopterin monophosphate dephosphorylase (EC 3.6.1.-), encoded by WP_034458365.1 or WP_051665638.1.
- Dihydroneopterin ⇌ 6-hydroxymethyl dihydropterin + Glycolaldehyde in the cytosol. Dihydroneopterin aldolase reversible (EC 4.1.2.25), encoded by WP_034457820.1.
- 6-hydroxymethyl dihydropterin + ATP → 6-hydroxymethyl-dihydropterin pyrophosphate + AMP + H+ in the cytosol. 6-hydroxymethyl-dihydropterin pyrophosphokinase (EC 2.7.6.3), no gene assigned.
- GTP + 3 H2O → 2,5-Diamino-6-(ribosylamino)-4-(3H)-pyrimidinone 5'-phosphate + Formate + 2 H+ + Diphosphate in the cytosol. GTP cyclohydrolase II (25drapp) (EC 3.5.4.25), encoded by WP_034458705.1.
- 2,5-Diamino-6-(ribosylamino)-4-(3H)-pyrimidinone 5'-phosphate + H+ + H2O → 5-Amino-6-(5'-phosphoribosylamino)uracil + Ammonium in the cytosol. Diaminohydroxyphosphoribosylaminopryrimidine deaminase (25drapp) (EC 3.5.4.26), encoded by WP_034459191.1.
- 5-Amino-6-(5'-phosphoribosylamino)uracil + H+ + NADPH → 5-Amino-6-(5'-phosphoribitylamino)uracil + NADP+ in the cytosol. 5-amino-6-(5-phosphoribosylamino)uracil reductase (EC 1.1.1.193), encoded by WP_034459191.1.
- 5-Amino-6-(5'-phosphoribitylamino)uracil + H2O → 4-(1-D-Ribitylamino)-5-aminouracil + Phosphate in the cytosol. Pyrimidine phosphatase (EC 3.1.3.-), no gene assigned.
- ATP + GTP → AMP + Guanosine 3'-diphosphate 5'-triphosphate + H+ in the cytosol. GTP diphosphokinase (EC 2.7.6.5), encoded by WP_034458846.1.
- Guanosine 3'-diphosphate 5'-triphosphate + H2O → GTP + Diphosphate in the cytosol. Guanosine 3'-diphosphate 5'-triphosphate 3'-diphosphatase (EC 3.1.7.2), encoded by WP_034459167.1.
- 4-Amino-5-hydroxymethyl-2-methylpyrimidine + ATP → 4-Amino-2-methyl-5-phosphomethylpyrimidine + ADP + H+ in the cytosol. Hydroxymethylpyrimidine kinase (ATP) (EC 2.7.1.49), encoded by WP_034457995.1 or WP_034458811.1.
- 3-Methyl-2-oxobutanoate + H2O + 5,10-Methylenetetrahydrofolate → 2-Dehydropantoate + 5,6,7,8-Tetrahydrofolate in the cytosol. 3-methyl-2-oxobutanoate hydroxymethyltransferase (EC 2.1.2.11), encoded by WP_034458863.1.
- 2-Dehydropantoate + H+ + NADPH → NADP+ + (R)-Pantoate in the cytosol. 2-dehydropantoate 2-reductase (EC 1.1.1.169), encoded by WP_034459676.1.
- Beta-Alanine + ATP + (R)-Pantoate → AMP + H+ + (R)-Pantothenate + Diphosphate in the cytosol. Pantothenate synthase (EC 6.3.2.1), encoded by WP_034458862.1.
- ATP + (R)-Pantothenate → D-4'-Phosphopantothenate + ADP + H+ in the cytosol. Pantothenate kinase (EC 2.7.1.33), encoded by WP_034458452.1.
- D-4'-Phosphopantothenate + CTP + L-Cysteine → N-((R)-4-Phosphopantothenoyl)-L-cysteine + CMP + H+ + Diphosphate in the cytosol. Phosphopantothenate-cysteine ligase (EC 6.3.2.5), encoded by WP_034458143.1.
- N-((R)-4-Phosphopantothenoyl)-L-cysteine + H+ → CO2 + Pantetheine 4'-phosphate in the cytosol. Phosphopantothenoylcysteine decarboxylase (EC 4.1.1.36), encoded by WP_034458143.1.
- ATP + H+ + Pantetheine 4'-phosphate → Dephospho-CoA + Diphosphate in the cytosol. Pantetheine-phosphate adenylyltransferase (EC 2.7.7.3), encoded by WP_034459512.1.
- ATP + Dephospho-CoA → ADP + CoA + H+ in the cytosol. Dephospho-CoA kinase (EC 2.7.1.24), encoded by WP_034458082.1.
- H2O + NAD+ → AMP + 2 H+ + NMN in the cytosol. NAD diphosphatase (EC 3.6.1.9), encoded by WP_034459722.1.
- ATP + H+ + NMN → NAD+ + Diphosphate in the cytosol. Nicotinamide-nucleotide adenylyltransferase (EC 2.7.7.18), encoded by WP_034458354.1.
- ATP + NAD+ → ADP + H+ + NADP+ in the cytosol. NAD kinase (EC 2.7.1.23), encoded by WP_034459125.1.
- H2O + NAD+ → ADPribose + H+ + Nicotinamide in the cytosol. NAD nucleosidase (EC 3.5.1.-), no gene assigned.
- H2O + Nicotinamide → Nicotinate + Ammonium in the cytosol. Nicotinamidase (EC 3.5.1.19), encoded by WP_034459768.1.
- ATP + H2O + Nicotinate + 5-Phospho-alpha-D-ribose 1-diphosphate → ADP + Nicotinate D-ribonucleotide + Phosphate + Diphosphate in the cytosol. Nicotinic acid mononucleotide pyrophosphorylase (EC 6.3.4.21), encoded by WP_034458236.1.
- ATP + Deamino-NAD+ + Ammonium → AMP + H+ + NAD+ + Diphosphate in the cytosol. NAD synthase (nh3) (EC 6.3.1.5), encoded by WP_084790513.1.
- O-Succinylbenzoyl-CoA → CoA + 1,4-Dihydroxy-2-naphthoate in the cytosol. Naphthoate synthase (EC 4.1.3.36), no gene assigned.
- S-Adenosyl-L-methionine + NADPH + L-Tyrosine → P-Cresol + 5'-Deoxyadenosine + Dehydroglycine + H+ + L-Methionine + NADP+ in the cytosol. Tyrosine lyase (EC 4.1.99.19), encoded by WP_034458815.1.
- 5'-Deoxyadenosine + H2O → 5'-deoxyribose + Adenine in the cytosol. 5'-deoxyadenosine nuclosidase, no gene assigned.

Genes: WP_034458734.1, WP_034458911.1, WP_034459187.1, WP_034458147.1, WP_034458821.1, WP_034459191.1, WP_034458682.1, WP_034459798.1, WP_034458705.1, WP_034459695.1, WP_034458134.1, WP_034457820.1, WP_034460145.1, WP_084790493.1, WP_034458240.1, WP_034458720.1, WP_034458365.1, WP_051665638.1, WP_034458446.1, WP_034458082.1, WP_034459676.1, WP_034457769.1, WP_034460041.1, WP_034458846.1, WP_034459167.1, WP_034459107.1, WP_034458527.1, WP_034459217.1, WP_034458694.1, WP_034457995.1, WP_034458811.1, WP_034460042.1, WP_034459343.1, WP_034457799.1, WP_084790495.1, WP_034458863.1, WP_034459722.1, WP_034459125.1, WP_084790513.1, WP_034458236.1, WP_034458354.1, WP_034459768.1, WP_034458145.1, WP_034458862.1, WP_034458696.1, WP_034458917.1, WP_034459681.1, WP_034458452.1, WP_034458143.1, WP_034459512.1, WP_034459195.1, WP_034459193.1, WP_034458813.1, WP_034458815.1

Subsystem: Cofactor and Prosthetic Group Biosynthesis